Chlorophyll biosynthesis in Sulfitobacter guttiformis

Class: Porphyrin-containing compound metabolism. Proteins placed by automatic annotation (unreviewed entries).

Member: magnesium-protoporphyrin IX monomethyl ester (oxidative) cyclase (EC 1.14.13.81). Genes: G1CT15, acsF (C8N30_3788, J7FXR3)
  Mg-protoporphyrin IX 13-monomethyl ester + 3 NADPH + 3 O2 + 2 H(+) = 3,8-divinyl protochlorophyllide a + 3 NADP(+) + 5 H2O [RHEA:33235]
Member: 3,8-divinyl protochlorophyllide a 8-vinyl-reductase (NADPH) (EC 1.3.1.75). Genes: C8N30_2004 (A0A420DTA4)
  protochlorophyllide a + NADP(+) = 3,8-divinyl protochlorophyllide a + NADPH + H(+) [RHEA:48884]
Other members. Genes: C8N30_0715 (A0A420DPL9)
